# Aminobenzoate degradation - Leptospira borgpetersenii L550
KEGG pathway lbl00627
Organism: Leptospira borgpetersenii L550 (Prokaryotes > Bacteria > Spirochaetota > Leptospira)
Projected from a reference pathway through KEGG orthologs, so not all of it need apply to this organism.
Class: Metabolism > Xenobiotics biodegradation and metabolism

Reactions
  Benzoyl phosphate => Benzoate. Benzoyl phosphate + H2O <=> Benzoate + Orthophosphate (R01421, EC 3.6.1.7). Catalysed by acylphosphatase: acyP (LBL_2661).
  Phenol => 4-Hydroxybenzoate. 4-Hydroxybenzoate <=> Phenol + CO2 (R01238, EC 4.1.1.61). Catalysed by flavin prenyltransferase: ubiX (LBL_1516); 4-hydroxybenzoate decarboxylase subunit C: ubiD (LBL_1522).
